# DNA replication - Hydractinia symbiolongicarpus
KEGG pathway hsy03030
Organism: Hydractinia symbiolongicarpus (Eukaryotes > Animals > other Eumetazoa > Cnidarians)
Derived from the reference map by orthology, which does not show that the pathway is active here.
Class: Genetic Information Processing > Replication and repair

## Genes
* 130656382: DNA replication licensing factor mcm5-like [K02209; EC 5.6.2.3]
* 130623525: DNA replication licensing factor mcm7-like [K02210; EC 5.6.2.3]
* 130614066: DNA replication licensing factor mcm4-A-like [K02212; EC 5.6.2.3]
* 130646275: DNA polymerase alpha catalytic subunit-like [K02320; EC 2.7.7.7]
* 130656583: DNA polymerase alpha subunit B [K02321]
* 130635783: DNA polymerase epsilon catalytic subunit A-like [K02324; EC 2.7.7.7]
* 130635796: DNA polymerase epsilon catalytic subunit A-like [K02324; EC 2.7.7.7]
* 130646957: DNA polymerase epsilon subunit 2-like [K02325; EC 2.7.7.7]
* 130630361: DNA polymerase delta catalytic subunit-like [K02327; EC 2.7.7.7]
* 130649574: DNA polymerase delta subunit 2 [K02328]
* 130625590: DNA replication licensing factor mcm2-like [K02540; EC 5.6.2.3]
* 130647955: DNA replication licensing factor MCM3-like [K02541; EC 5.6.2.3]
* 130621987: zygotic DNA replication licensing factor mcm6-like [K02542; EC 5.6.2.3]
* 130641701: DNA primase small subunit-like isoform X1 [K02684; EC 2.7.7.102]
* 130655680: DNA primase large subunit [K02685]
* 130655902: single-stranded DNA-binding protein 1-A, mitochondrial-like [K03111]
* 130653757: ribonuclease H1-like [K03469; EC 3.1.26.4]
* 130636237: DNA polymerase delta subunit 3-like [K03504]
* 130630680: DNA polymerase epsilon subunit 4-like [K03506; EC 2.7.7.7]
* 130614370: flap endonuclease-1 [K04799; EC 3.1.-.-]
* 130630634: proliferating cell nuclear antigen [K04802]
* 130623862: replication protein A 70 kDa DNA-binding subunit-like [K07466]
* 130655228: replication factor A2 [K10739]
* 130656455: replication factor A3 [K10740]
* 130654368: DNA replication ATP-dependent helicase/nuclease DNA2-like isoform X1 [K10742; EC 5.6.2.3, 3.1.-.-]
* 130635711: ribonuclease H2 subunit B [K10744]
* 130649440: ribonuclease H2 subunit C [K10745]
* 130648695: DNA ligase 1-like isoform X1 [K10747; EC 6.5.1.1, 6.5.1.6, 6.5.1.7]
* 130647336: replication factor C subunit 1-like [K10754]
* 130623500: replication factor C subunit 5-like [K10756]
